KDO(2)-lipid A biosynthesis in Aliivibrio fischeri ES114

Class: Glycolipid biosynthesis. Proteins placed by automatic annotation (unreviewed entries).

Sub-pathway: KDO(2)-lipid A from CMP-3-deoxy-D-manno-octulosonate and lipid IV(A)
Step 3 of 4: Kdo2-lipid IVA acyltransferase (EC 2.3.1.241). Genes: htrB1 (VF_A0687, Q5DZN9), htrB2 (VF_0122, Q5E8M9)
  an alpha-Kdo-(2->4)-alpha-Kdo-(2->6)-lipid IVA + a fatty acyl-[ACP] = an alpha-Kdo-(2->4)-alpha-Kdo-(2->6)-(acyl)-lipid IVA + holo-[ACP] [RHEA:69396]
Step 4 of 4: acyl-Kdo2-lipid IVA acyltransferase (EC 2.3.1.243). Genes: msbB (VF_1799, Q5E3V2)
  an alpha-Kdo-(2->4)-alpha-Kdo-(2->6)-(acyl)-lipid IVA + a fatty acyl-[ACP] = an alpha-Kdo-(2->4)-alpha-Kdo-(2->6)-lipid A + holo-[ACP] [RHEA:69400]

Not placed at a step:
Other members. Genes: acpP (VF_1739, Q5E412)
